Murein Recycling in Mycobacterium confluentis DSM 44017
Subsystem of EMBL GEMs Mycobacterium confluentis DSM 44017, a genome-scale metabolic model of Mycobacterium confluentis DSM 44017. It holds 7 reactions and 4 genes.
The model file names no subsystems; reactions are grouped by the subsystem or pathway that their identifiers have in BiGG, VMH, KEGG or MetaCyc, so a group may be only a fragment of its pathway.

1. D-alanine-D-alanine dipeptidase (ALAALAD), EC 3.4.13.22
   D-Alanyl-D-alanine + H2O → 2 D-Alanine  (cytosol)
   Genes: WP_085149186.1 or WP_085149754.1

2. Murein D,D-endopeptidase (murein4px4p) (periplasm) (MDDEP1pp)
   H2O + Two disacharide linked murein units, tetrapeptide corsslinked tetrapeptide (A2pm->D-ala) (middle of chain) → Two linked disacharide tetrapeptide murein units (uncrosslinked, middle of chain)  (periplasm)
   Genes: WP_085152357.1

3. Murein lytic transglycosylase (murein4p4p) (periplasm) (MLTGY1pp)
   Two linked disacharide tetrapeptide murein units (uncrosslinked, middle of chain) → 2 N-Acetyl-D-glucosamine(anhydrous)N-Acetylmuramyl-tetrapeptide  (periplasm)

4. N-Acetyl-D-glucosamine(anhydrous)N-Acetylmuramyl-tetrapeptide amidase (periplasm) (AGM4PApp)
   N-Acetyl-D-glucosamine(anhydrous)N-Acetylmuramyl-tetrapeptide + H2O → L-alanine-D-glutamate-meso-2,6-diaminoheptanedioate-D-alanine + N-Acetyl-D-glucosamine(anhydrous)N-Acetylmuramic acid  (periplasm)
   Genes: WP_085152278.1

5. N-Acetyl-D-glucosamine(anhydrous)N-Acetylmuramyl-tetrapeptide L,D-carboxypeptidase (periplasmic) (AGM4PCPpp)
   N-Acetyl-D-glucosamine(anhydrous)N-Acetylmuramyl-tetrapeptide + H2O → D-Alanine + N-Acetyl-D-glucosamine(anhydrous)N-Acetylmuramyl-tripeptide  (periplasm)

6. N-Acetyl-D-glucosamine(anhydrous)N-Acetylmuramyl-tripeptide amidase (periplasm) (AGM3PApp)
   N-Acetyl-D-glucosamine(anhydrous)N-Acetylmuramyl-tripeptide + H2O → L-alanine-D-glutamate-meso-2,6-diaminoheptanedioate + N-Acetyl-D-glucosamine(anhydrous)N-Acetylmuramic acid  (periplasm)
   Genes: WP_085152278.1

7. Murein D,D-endopeptidase (murein5px4p) (periplasm) (MDDEP3pp)
   H2O + Two disacharide linked murein units, pentapeptide crosslinked tetrapeptide (A2pm->D-ala) (middle of chain) → Two linked disacharide pentapeptide and tetrapeptide murein units (uncrosslinked, middle of chain)  (periplasm)
   Genes: WP_085152357.1

Genes: WP_085152278.1, WP_085149186.1, WP_085149754.1, WP_085152357.1